Polypeptide chain elongation in Cyclospora cayetanensis

Class: Protein biosynthesis. Proteins placed by automatic annotation (unreviewed entries).

Other members. Genes: cyc_02496 (A0A1D3D0T6), LOC34619340 (A0A6P6RVK0), LOC34620817 (A0A6P6RVU2)
